Pyruvate fermentation to lactate in Lactobacillus psittaci DSM 15354

Class: Fermentation. Proteins placed by automatic annotation (unreviewed entries).

Sub-pathway: (S)-lactate from pyruvate
Step 1 of 1: L-lactate dehydrogenase (EC 1.1.1.27). Genes: ldh (FC23_GL000590, A0A0R1S444)
  (S)-lactate + NAD(+) = pyruvate + NADH + H(+) [RHEA:23444]
